A KEGG organism pathway
Organism: Geobacter anodireducens (Prokaryotes > Bacteria > Thermodesulfobacteriota > Geobacter)
Derived from the reference map by orthology, which does not show that the pathway is active here.
Only part of this genome's gene assignments is listed here.

## Genes
- A2G06_08500: glutamate decarboxylase [K01580; EC 4.1.1.15]
- A2G06_05890: phospho-2-dehydro-3-deoxyheptonate aldolase [K01626; EC 2.5.1.54]
- A2G06_05600: anthranilate synthase component 2 [K01658; EC 4.1.3.27]
- A2G06_08655: AMP-binding protein [K01897; EC 6.2.1.3]
- A2G06_04445: peptide ABC transporter ATP-binding protein [K02032]
- A2G06_09820: peptide ABC transporter permease [K02034]
- A2G06_13515: preprotein translocase subunit SecE [K03073]
- A2G06_08895: preprotein translocase subunit SecG [K03075]
- A2G06_13355: preprotein translocase subunit SecY [K03076]
- A2G06_03335: signal recognition particle protein [K03106; EC 3.6.5.4]
- A2G06_04475: preprotein translocase subunit YajC [K03210]
- A2G06_16375: protein translocase component YidC [K03217]
- A2G06_04190: hypothetical protein [K09936]
- A2G06_08600: riboflavin biosynthesis protein RibD [K11752; EC 3.5.4.26, 1.1.1.193]

The pathway described above: Quorum sensing - Geobacter anodireducens
KEGG pathway gao02024
Class: Cellular Processes > Cellular community - prokaryotes
